ATP-dependent chromatin remodeling - Phascolarctos cinereus (koala)
KEGG pathway pcw03082
Organism: Phascolarctos cinereus (koala) (Eukaryotes > Animals > Mammals > other Metatheria)
Genes are placed on KEGG's reference pathway by orthology. The organism may not use every step.
Class: Genetic Information Processing > Chromosome

Genes
- POLE3 (110193616): DNA polymerase epsilon subunit 3 [K02326; EC 2.7.7.7]
- RUVBL1 (110204939): ruvB-like 1 [K04499; EC 5.6.2.4]
- UCHL5 (110206894): ubiquitin carboxyl-terminal hydrolase L5 [K05610; EC 3.4.19.12]
- 110205635: actin, cytoplasmic 1-like [K05692]
- 110214034: LOW QUALITY PROTEIN: actin, cytoplasmic type 5-like [K05692]
- ACTG1 (110218220): actin, cytoplasmic 2 [K05692]
- ACTB (110223114): actin, cytoplasmic 1 [K05692]
- HDAC1 (110206263): histone deacetylase 1 [K06067; EC 3.5.1.98]
- HDAC2 (110222906): histone deacetylase 2 [K06067; EC 3.5.1.98]
- TRRAP (110193455): LOW QUALITY PROTEIN: transformation/transcription domain-associated protein [K08874]
- 110199813: transcription factor YY2-like isoform X1 [K09201]
- YY1 (110222388): transcriptional repressor protein YY1 isoform X1 [K09201]
- RBBP4 (110206251): histone-binding protein RBBP4 isoform X1 [K10752]
- 110194435: histone H2A type 1-H-like [K11251]
- 110194439: histone H2A type 1-J [K11251]
- 110194440: histone H2A type 3 [K11251]
- 110194441: histone H2A type 3 [K11251]
- 110194442: histone H2A type 1 [K11251]
- 110194454: histone H2A type 3-like [K11251]
- 110197514: histone H2A-beta, sperm-like [K11251]
- MACROH2A2 (110200089): core histone macro-H2A.2 [K11251]
- 110204194: histone H2A type 3 [K11251]
- 110204198: histone H2A type 3 [K11251]
- 110204949: histone H2A type 2-B-like [K11251]
- H2AZ2 (110206559): histone H2A.V isoform X1 [K11251]
- H2AX (110207214): histone H2AX [K11251]
- H2AZ1 (110209677): histone H2A.Z [K11251]
- MACROH2A1 (110211741): LOW QUALITY PROTEIN: core histone macro-H2A.1 [K11251]
- 110220105: histone H2A type 2-A-like isoform X1 [K11251]
- 110220120: histone H2A type 2-A-like isoform X1 [K11251]
- H2AC21 (110220185): histone H2A type 2-B [K11251]
- 110220195: histone H2A type 2-C [K11251]
- KAT5 (110195564): histone acetyltransferase KAT5 isoform X1 [K11304; EC 2.3.1.48]
- ING3 (110194168): inhibitor of growth protein 3 isoform X1 [K11319]
- 110220373: LOW QUALITY PROTEIN: E1A-binding protein p400-like [K11320; EC 5.6.2.-]
- EP400 (110220376): LOW QUALITY PROTEIN: E1A-binding protein p400-like [K11320; EC 5.6.2.-]
- BRD8 (110220916): bromodomain-containing protein 8 isoform X1 [K11321]
- EPC2 (110207169): enhancer of polycomb homolog 2 isoform X1 [K11322]
- EPC1 (110211253): enhancer of polycomb homolog 1 isoform X1 [K11322]
- DMAP1 (110209254): DNA methyltransferase 1-associated protein 1 [K11324]
- RUVBL2 (110219775): ruvB-like 2 [K11338; EC 5.6.2.3]
- MORF4L1 (110200598): mortality factor 4-like protein 1 isoform X1 [K11339]
- 110201685: mortality factor 4-like protein 1 [K11339]
- ACTL6A (110204594): actin-like protein 6A [K11340]
- YEATS4 (110211051): YEATS domain-containing protein 4 isoform X1 [K11341]
- MRGBP (110205187): MRG/MORF4L-binding protein [K11343]
- MEAF6 (110206345): chromatin modification-related protein MEAF6 isoform X1 [K11344]
- MBD2 (110213747): methyl-CpG-binding domain protein 2 [K11590]
- MBD3 (110223418): methyl-CpG-binding domain protein 3 isoform X1 [K11591]
- CHD3 (110194383): LOW QUALITY PROTEIN: chromodomain-helicase-DNA-binding protein 3 [K11642; EC 5.6.2.-]
- CHD4 (110213722): LOW QUALITY PROTEIN: chromodomain-helicase-DNA-binding protein 4 [K11643; EC 5.6.2.-]
- SMARCA4 (110214091): LOW QUALITY PROTEIN: transcription activator BRG1 [K11647; EC 5.6.2.-]
- SMARCA2 (110218883): LOW QUALITY PROTEIN: probable global transcription activator SNF2L2 [K11647; EC 5.6.2.-]
- SMARCB1 (110201765): SWI/SNF-related matrix-associated actin-dependent regulator of chromatin subfamily B member 1 isoform X1 [K11648]
- SMARCC2 (110210921): SWI/SNF complex subunit SMARCC2 isoform X1 [K11649]
- SMARCC1 (110216931): SWI/SNF complex subunit SMARCC1 isoform X1 [K11649]
- SMARCD1 (110193981): SWI/SNF-related matrix-associated actin-dependent regulator of chromatin subfamily D member 1 [K11650]
- SMARCD3 (110201943): SWI/SNF-related matrix-associated actin-dependent regulator of chromatin subfamily D member 3 isoform X1 [K11650]
- SMARCD2 (110215689): SWI/SNF-related matrix-associated actin-dependent regulator of chromatin subfamily D member 2 isoform X1 [K11650]
- SMARCE1 (110215757): SWI/SNF-related matrix-associated actin-dependent regulator of chromatin subfamily E member 1 [K11651]
- ACTL6B (110202843): actin-like protein 6B isoform X1 [K11652]
- ARID1A (110206133): LOW QUALITY PROTEIN: AT-rich interactive domain-containing protein 1A [K11653]
- ARID1B (110208579): AT-rich interactive domain-containing protein 1B [K11653]
- SMARCA5 (110210774): SWI/SNF-related matrix-associated actin-dependent regulator of chromatin subfamily A member 5 isoform X1 [K11654; EC 5.6.2.-]
- BAZ1A (110199854): bromodomain adjacent to zinc finger domain protein 1A isoform X1 [K11655]
- CHRAC1 (110194617): chromatin accessibility complex protein 1 [K11656]
- RSF1 (110210532): remodeling and spacing factor 1 isoform X1 [K11657]
- BAZ1B (110221268): tyrosine-protein kinase BAZ1B isoform X1 [K11658]
- RBBP7 (110222436): histone-binding protein RBBP7 [K11659]
- MTA2 (110195591): metastasis-associated protein MTA2 [K11660]
- MTA1 (110199870): metastasis-associated protein MTA1 isoform X1 [K11660]
- MTA3 (110218502): metastasis-associated protein MTA3 [K11660]
- SRCAP (110223216): helicase SRCAP isoform X1 [K11661; EC 5.6.2.-]
- ACTR6 (110202711): actin-related protein 6 isoform X1 [K11662]
- ZNHIT1 (110194348): zinc finger HIT domain-containing protein 1 isoform X1 [K11663]
- VPS72 (110220751): vacuolar protein sorting-associated protein 72 homolog [K11664]
- INO80 (110223614): DNA helicase INO80 isoform X1 [K11665; EC 5.6.2.-]
- INO80B (110220998): INO80 complex subunit B [K11666]
- INO80C (110207927): INO80 complex subunit C isoform X1 [K11667]
- INO80D (110198499): INO80 complex subunit D isoform X1 [K11668]
- INO80E (110221940): INO80 complex subunit E [K11669]
- TFPT (110219906): TCF3 fusion partner isoform X1 [K11670]
- NFRKB (110192566): nuclear factor related to kappa-B-binding protein isoform X1 [K11671]
- ACTR5 (110211466): actin-related protein 5 isoform X1 [K11672]
- ACTR8 (110197049): actin-related protein 8 [K11673]
- MCRS1 (110194081): microspherule protein 1 [K11674]
- BRD7 (110207474): bromodomain-containing protein 7 [K11723]
- SMARCA1 (110196529): LOW QUALITY PROTEIN: probable global transcription activator SNF2L1 [K11727; EC 5.6.2.-]
- BPTF (110218327): nucleosome-remodeling factor subunit BPTF isoform X1 [K11728]
- PBRM1 (110197519): protein polybromo-1 isoform X1 [K11757]
- ARID2 (110199042): AT-rich interactive domain-containing protein 2 isoform X1 [K11765]
- DPF2 (110195598): zinc finger protein ubi-d4 isoform X1 [K13196]
- BAZ2A (110210939): bromodomain adjacent to zinc finger domain protein 2A isoform X1 [K15224]
- SS18 (110195788): LOW QUALITY PROTEIN: protein SSXT [K15623]
- SS18L1 (110205171): calcium-responsive transactivator [K15623]
- BRD9 (110207909): bromodomain-containing protein 9 isoform X1 [K22184]
- PHF10 (110197983): PHD finger protein 10 isoform X1 [K22197]
- DPF1 (110202565): zinc finger protein neuro-d4 isoform X1 [K22198]
- DPF3 (110208367): zinc finger protein DPF3 isoform X1 [K22198]
- GATAD2A (110196140): LOW QUALITY PROTEIN: transcriptional repressor p66-alpha [K23194]
- GATAD2B (110211996): transcriptional repressor p66-beta isoform X1 [K23194]
- PHF6 (110196518): PHD finger protein 6 [K23310]
- BACC1 (110194374): chromatin complexes subunit BAP18 isoform X1 [K23406]
- 110213433: chromatin complexes subunit BAP18-like [K23406]
- BCL7A (110196802): B-cell CLL/lymphoma 7 protein family member A isoform X1 [K25605]
- BCL7B (110221269): B-cell CLL/lymphoma 7 protein family member B [K25605]
- BCL7C (110223185): B-cell CLL/lymphoma 7 protein family member C isoform X1 [K25605]
- BICRA (110202356): glioma tumor suppressor candidate region gene 1 protein isoform X1 [K25612]
- BICRAL (110201277): GLTSCR1-like protein [K25613]
- CECR2 (110218777): cat eye syndrome critical region protein 2 isoform X1 [K25830]
- BAZ2B (110220741): bromodomain adjacent to zinc finger domain protein 2B isoform X1 [K26167]
- CDK2AP1 (110196830): cyclin-dependent kinase 2-associated protein 1 isoform X1 [K26454]
- CDK2AP2 (110195473): cyclin-dependent kinase 2-associated protein 2 [K26455]
